Molybdopterin biosynthesis in Chamaesiphon minutus PCC 6605

Class: Cofactor biosynthesis. Proteins placed by automatic annotation (unreviewed entries).

Member: molybdopterin molybdotransferase (EC 2.10.1.1). Genes: Cha6605_5146 (K9ULQ6)
  adenylyl-molybdopterin + molybdate = Mo-molybdopterin + AMP + H(+) [RHEA:35047]
Member: GTP 3',8-cyclase (EC 4.1.99.22). Genes: moaA (Cha6605_0464, K9UAB3)
  GTP + AH2 + S-adenosyl-L-methionine = (8S)-3',8-cyclo-7,8-dihydroguanosine 5'-triphosphate + 5'-deoxyadenosine + L-methionine + A + H(+) [RHEA:49576]
Member: cyclic pyranopterin monophosphate synthase (EC 4.6.1.17). Genes: moaC (Cha6605_3694, K9UHT4)
  (8S)-3',8-cyclo-7,8-dihydroguanosine 5'-triphosphate = cyclic pyranopterin phosphate + diphosphate [RHEA:49580]
Other members. Genes: Cha6605_4504 (K9UK09), Cha6605_5041 (K9UP26)
